Organism: Calocera cornea HHB12733. Proteins placed by automatic annotation (unreviewed entries).

Sub-pathway: protein N(6)-(lipoyl)lysine from octanoyl-[acyl-carrier-protein]
Step 2 of 2: lipoyl synthase (EC 2.8.1.8). Genes: CALCODRAFT_512530 (A0A165CZ75)
  [[Fe-S] cluster scaffold protein carrying a second [4Fe-4S](2+) cluster] + N(6)-octanoyl-L-lysyl-[protein] + 2 oxidized [2Fe-2S]-[ferredoxin] + 2 S-adenosyl-L-methionine + 4 H(+) = [[Fe-S] cluster scaffold protein] + N(6)-[(R)-dihydrolipoyl]-L-lysyl-[protein] + 4 Fe(3+) + 2 hydrogen sulfide + 2 5'-deoxyadenosine + 2 L-methionine + 2 reduced [2Fe-2S]-[ferredoxin] [RHEA:16585]

Not placed at a step:
Other members. Genes: CALCODRAFT_500616 (A0A165E0H1)

Pathway: protein lipoylation via endogenous pathway (protein modification) in Calocera cornea HHB12733.
